Organism: Vibrio toranzoniae. Proteins placed by automatic annotation (unreviewed entries).

Sub-pathway: glycine from L-serine
Step 1 of 1: glycine hydroxymethyltransferase (EC 2.1.2.1). Genes: glyA (APQ14_18590, A0A109DC23), glyA (APQ14_09305, A0A125P5A9)
  (6R)-5,10-methylene-5,6,7,8-tetrahydrofolate + glycine + H2O = (6S)-5,6,7,8-tetrahydrofolate + L-serine [RHEA:15481]

Pathway: glycine biosynthesis (amino-acid biosynthesis) in Vibrio toranzoniae.
